MapMan bin: Cell cycle organisation > cytokinesis > phragmoplast disassembly
Species: Arabidopsis thaliana
Database: MapMan bin assignment (PLAZA 5.0)
Identifier: 13.4.4
Parent bin: Cell cycle organisation > cytokinesis
Child terms with annotated genes: Cell cycle organisation > cytokinesis > phragmoplast disassembly > NACK-PQR signalling pathway (16); Cell cycle organisation > cytokinesis > phragmoplast disassembly > Katanin ATP-dependent microtubule severing complex (5)

Cell cycle organisation > cytokinesis > phragmoplast disassembly > NACK-PQR signalling pathway (16):
TES HIK ATMPK13 MPK10 MEK1 NP1 MPK6 NP3 MPK12 MPK3 MPK11 MKK2 MPK4 NP2 MKK6 MPK5

Cell cycle organisation > cytokinesis > phragmoplast disassembly > Katanin ATP-dependent microtubule severing complex (5):
AT1G11160, AT5G08390, AT5G23430, DWA3, ERH3
